Organism: Daucus carota
Source: MapMan bin assignment (PLAZA 5.0)

Genes assigned to this bin (1):
- DCAR_002660

MapMan bin: Cell cycle organisation > mitosis and meiosis > sister chromatid separation > spindle assembly checkpoint machinery > mitotic checkpoint kinase (MPS1)
Identifier: 13.3.4.5.6
Parent bin: Cell cycle organisation > mitosis and meiosis > sister chromatid separation > spindle assembly checkpoint machinery
